Organism: Larkinella humicola. Proteins placed by automatic annotation (unreviewed entries).

Sub-pathway: (R)-pantoate from 3-methyl-2-oxobutanoate
Step 1 of 2: 3-methyl-2-oxobutanoate hydroxymethyltransferase (EC 2.1.2.11). Genes: panB (F0P93_15585, A0A5N1JM47)
  (6R)-5,10-methylene-5,6,7,8-tetrahydrofolate + 3-methyl-2-oxobutanoate + H2O = 2-dehydropantoate + (6S)-5,6,7,8-tetrahydrofolate [RHEA:11824]

Sub-pathway: beta-alanine from L-aspartate
Step 1 of 1: aspartate 1-decarboxylase (EC 4.1.1.11). Genes: panD (F0P93_12860, A0A5N1JF95), panD (F0P93_12425, A0A5N1JG34)
  L-aspartate + H(+) = beta-alanine + CO2 [RHEA:19497]

Sub-pathway: (R)-pantothenate from (R)-pantoate and beta-alanine
Step 1 of 1: pantoate--beta-alanine ligase (AMP-forming) (EC 6.3.2.1). Genes: panC (F0P93_12855, A0A5N1JGR1)
  (R)-pantoate + beta-alanine + ATP = (R)-pantothenate + AMP + diphosphate + H(+) [RHEA:10912]

Pathway: (R)-pantothenate biosynthesis (cofactor biosynthesis) in Larkinella humicola.
